Peptidoglycan biosynthesis in Kushneria indalinina DSM 14324

Class: Cell wall biogenesis. Proteins placed by automatic annotation (unreviewed entries).

Member: D-alanine--D-alanine ligase (EC 6.3.2.4). Genes: ddl (C8D72_3114, A0A3D9DSY0)
  2 D-alanine + ATP = D-alanyl-D-alanine + ADP + phosphate + H(+) [RHEA:11224]
Member: UDP-N-acetylmuramate dehydrogenase (EC 1.3.1.98). Genes: murB (C8D72_0741, A0A3D9DZ71)
  UDP-N-acetyl-alpha-D-muramate + NADP(+) = UDP-N-acetyl-3-O-(1-carboxyvinyl)-alpha-D-glucosamine + NADPH + H(+) [RHEA:12248]
Member: glutamate racemase (EC 5.1.1.3). Genes: murI (C8D72_2080, A0A3D9DYA3)
  L-glutamate = D-glutamate [RHEA:12813]
Member: UDP-N-acetylmuramoyl-L-alanine--D-glutamate ligase (EC 6.3.2.9). Genes: murD (C8D72_1206, A0A3D9E0F1)
  UDP-N-acetyl-alpha-D-muramoyl-L-alanine + D-glutamate + ATP = UDP-N-acetyl-alpha-D-muramoyl-L-alanyl-D-glutamate + ADP + phosphate + H(+) [RHEA:16429]
Member: UDP-N-acetylglucosamine 1-carboxyvinyltransferase (EC 2.5.1.7). Genes: murA (C8D72_1229, A0A3D9E0I1)
  phosphoenolpyruvate + UDP-N-acetyl-alpha-D-glucosamine = UDP-N-acetyl-3-O-(1-carboxyvinyl)-alpha-D-glucosamine + phosphate [RHEA:18681]
Member: UDP-N-acetylmuramate--L-alanine ligase (EC 6.3.2.8). Genes: murC (C8D72_1203, A0A3D9E0E0)
  UDP-N-acetyl-alpha-D-muramate + L-alanine + ATP = UDP-N-acetyl-alpha-D-muramoyl-L-alanine + ADP + phosphate + H(+) [RHEA:23372]
Member: UDP-N-acetylmuramoyl-L-alanyl-D-glutamate--2,6-diaminopimelate ligase (EC 6.3.2.13). Genes: murE (C8D72_1209, A0A3D9E1W2)
  UDP-N-acetyl-alpha-D-muramoyl-L-alanyl-D-glutamate + meso-2,6-diaminopimelate + ATP = UDP-N-acetyl-alpha-D-muramoyl-L-alanyl-gamma-D-glutamyl-meso-2,6-diaminopimelate + ADP + phosphate + H(+) [RHEA:23676]
Member: peptidoglycan glycosyltransferase (EC 2.4.99.28). Genes: C8D72_2489 (A0A3D9DTW5), mtgA (C8D72_0400, A0A3D9DY90), mrdB (C8D72_0695, A0A3D9DYZ7), ftsW (C8D72_1205, A0A3D9E0U0)
  [GlcNAc-(1->4)-Mur2Ac(oyl-L-Ala-gamma-D-Glu-L-Lys-D-Ala-D-Ala)](n)-di-trans,octa-cis-undecaprenyl diphosphate + beta-D-GlcNAc-(1->4)-Mur2Ac(oyl-L-Ala-gamma-D-Glu-L-Lys-D-Ala-D-Ala)-di-trans,octa-cis-undecaprenyl diphosphate = [GlcNAc-(1->4)-Mur2Ac(oyl-L-Ala-gamma-D-Glu-L-Lys-D-Ala-D-Ala)](n+1)-di-trans,octa-cis-undecaprenyl diphosphate + di-trans,octa-cis-undecaprenyl diphosphate + H(+) [RHEA:23708]
Member: UDP-N-acetylmuramoyl-tripeptide--D-alanyl-D-alanine ligase (EC 6.3.2.10). Genes: murF (C8D72_1208, A0A3D9E0G2)
  D-alanyl-D-alanine + UDP-N-acetyl-alpha-D-muramoyl-L-alanyl-gamma-D-glutamyl-meso-2,6-diaminopimelate + ATP = UDP-N-acetyl-alpha-D-muramoyl-L-alanyl-gamma-D-glutamyl-meso-2,6-diaminopimeloyl-D-alanyl-D-alanine + ADP + phosphate + H(+) [RHEA:28374]
Member: phospho-N-acetylmuramoyl-pentapeptide-transferase (EC 2.7.8.13). Genes: mraY (C8D72_1207, A0A3D9E0G0)
  UDP-N-acetyl-alpha-D-muramoyl-L-alanyl-gamma-D-glutamyl-meso-2,6-diaminopimeloyl-D-alanyl-D-alanine + di-trans,octa-cis-undecaprenyl phosphate = di-trans,octa-cis-undecaprenyl diphospho-N-acetyl-alpha-D-muramoyl-L-alanyl-D-glutamyl-meso-2,6-diaminopimeloyl-D-alanyl-D-alanine + UMP [RHEA:28386]
Member: undecaprenyldiphospho-muramoylpentapeptide beta-N-acetylglucosaminyltransferase (EC 2.4.1.227). Genes: murG (C8D72_1204, A0A3D9E243)
  di-trans,octa-cis-undecaprenyl diphospho-N-acetyl-alpha-D-muramoyl-L-alanyl-D-glutamyl-meso-2,6-diaminopimeloyl-D-alanyl-D-alanine + UDP-N-acetyl-alpha-D-glucosamine = di-trans,octa-cis-undecaprenyl diphospho-[N-acetyl-alpha-D-glucosaminyl-(1->4)]-N-acetyl-alpha-D-muramoyl-L-alanyl-D-glutamyl-meso-2,6-diaminopimeloyl-D-alanyl-D-alanine + UDP + H(+) [RHEA:31227]
Other members. Genes: murJ (C8D72_1379, A0A3D9DW35), mrdA (C8D72_0694, A0A3D9DZ93), C8D72_0698 (A0A3D9DZE7), ftsI (C8D72_1210, A0A3D9E0F4)
